A KEGG organism pathway
Organism: Streptococcus didelphis (Prokaryotes > Bacteria > Bacilli > Streptococcus)
The steps and any description are KEGG's general ones. This genome's genes are matched to them by orthology.
Only part of this genome's gene assignments is listed here.

## Genes
  mnmA (N1495_02760): tRNA-uridine 2-sulfurtransferase [K00566; EC 2.8.1.13]

The pathway described above: Sulfur relay system - Streptococcus didelphis
KEGG pathway sdid04122
Class: Genetic Information Processing > Folding, sorting and degradation

Ubiquitin and ubiquitin-like proteins (Ubls) are signalling messengers that control many cellular functions, such as cell proliferation, apoptosis, and DNA repair. It is suggested that Ub-protein modification evolved from prokaryotic sulfurtransfer systems. Molybdenum cofactor (Moco) and thiamin are sulfur-containing cofactors whose biosynthesis includes a key sulfur transfer step that uses unique sulfur carrier proteins, MoaD and ThiS. Ubiquitin, MoaD, and ThiS are all structurally related proteins whose C-termini are activated through adenylation by homologous E1-like enzymes. s2T biosynthesis may share similar chemistry with Moco and thiamin synthesis. In Saccharomyces cerevisiae, Urm1 and Uba4 function as part of a ubl protein conjugation system, though they have sequence homology to bacterial sulfur-transfer enzymes and the ability to function in sulfur transfer.
